MapMan bin: Cell cycle organisation > mitosis and meiosis > sister chromatid separation > meiosis II spindle orientation > regulatory protein (JASON)
Species: Trochodendron aralioides
Database: MapMan bin assignment (PLAZA 5.0)
Identifier: 13.3.4.6.1
Parent bin: Cell cycle organisation > mitosis and meiosis > sister chromatid separation > meiosis II spindle orientation

Genes assigned to this bin (1):
- TAR626G1483
